UMP biosynthesis via salvage pathway in Mesobacillus foraminis

Class: Pyrimidine metabolism. Proteins placed by automatic annotation (unreviewed entries).

Sub-pathway: UMP from uracil
Step 1 of 1: uracil phosphoribosyltransferase (EC 2.4.2.9). Genes: upp (EV146_108163, A0A4R2BCA1)
  UMP + diphosphate = 5-phospho-alpha-D-ribose 1-diphosphate + uracil [RHEA:13017]

Sub-pathway: UMP from uridine
Step 1 of 1: uridine/cytidine kinase (EC 2.7.1.48). Genes: udk (EV146_107327, A0A4R2BFD6)
  cytidine + ATP = CMP + ADP + H(+) [RHEA:24674]
  uridine + ATP = UMP + ADP + H(+) [RHEA:16825]
